Organism: Mus musculus (translated from human by orthology)
Modification: dephosphorylation

Substrates and sites (the sources may list a subunit or partner of the modifying enzyme):
1. Kmt5a: Ser57 [SIGNOR; PMID 20966048]
2. Mapk6: Ser683 [SIGNOR; PMID 20236090]; Ser687 [SIGNOR; PMID 20236090]; Thr697 [SIGNOR; PMID 20236090]; Ser704 [SIGNOR; PMID 20236090]
3. Sirt2: Ser368 [DEPOD, SIGNOR; PMID 12697818, 17488717]
4. Skp2: Ser64 [DEPOD, SIGNOR; PMID 18239684]

Enzyme: Cdc14b
Protein name: Dual specificity protein phosphatase CDC14B